Organism: Sulfoacidibacillus thermotolerans. Proteins placed by automatic annotation (unreviewed entries).

Sub-pathway: 2-oxobutanoate from L-threonine
Step 1 of 1: threonine ammonia-lyase (EC 4.3.1.19). Genes: BM613_02080 (A0A2U3DCC5)
  L-threonine = 2-oxobutanoate + NH4(+) [RHEA:22108]

Sub-pathway: L-isoleucine from 2-oxobutanoate
Step 1 of 4: acetolactate synthase (EC 2.2.1.6). Genes: BM613_03625 (A0A2U3DAP1), BM613_03620 (A0A2U3DAW8)
  2 pyruvate + H(+) = (2S)-2-acetolactate + CO2 [RHEA:25249]
Step 2 of 4: ketol-acid reductoisomerase (NADP(+)) (EC 1.1.1.86); ketol-acid reductoisomerase [NAD(P)(+)] (EC 1.1.1.383). Genes: ilvC (BM613_03630, A0A2U3DAX9)
  (2R)-2,3-dihydroxy-3-methylbutanoate + NADP(+) = (2S)-2-acetolactate + NADPH + H(+) [RHEA:22068]
  (2R,3R)-2,3-dihydroxy-3-methylpentanoate + NADP(+) = (S)-2-ethyl-2-hydroxy-3-oxobutanoate + NADPH + H(+) [RHEA:13493]
Step 3 of 4: dihydroxy-acid dehydratase (EC 4.2.1.9). Genes: ilvD (BM613_02980, A0A2U3DBB9)
  (2R,3R)-2,3-dihydroxy-3-methylpentanoate = (S)-3-methyl-2-oxopentanoate + H2O [RHEA:27694]
  (2R)-2,3-dihydroxy-3-methylbutanoate = 3-methyl-2-oxobutanoate + H2O [RHEA:24809]
Step 4 of 4: branched-chain-amino-acid transaminase (EC 2.6.1.42). Genes: ilvE (BM613_03615, A0A2U3DAN9)
  L-isoleucine + 2-oxoglutarate = (S)-3-methyl-2-oxopentanoate + L-glutamate [RHEA:24801]
  L-valine + 2-oxoglutarate = 3-methyl-2-oxobutanoate + L-glutamate [RHEA:24813]
  L-leucine + 2-oxoglutarate = 4-methyl-2-oxopentanoate + L-glutamate [RHEA:18321]

Pathway: L-isoleucine biosynthesis (amino-acid biosynthesis) in Sulfoacidibacillus thermotolerans.
